Resf1
Organism: Rattus norvegicus (translated from human by orthology)
Evidence: text mining, prediction, high-throughput screens or automatic expansion of pathway diagrams; not curated as such by hand
Identifier: E9PU57

Text-mined or predicted regulation:
Transcription factors without a cited paper, each regulates transcription of Resf1: A0A8I5ZMQ8, E2f4, Ets1, Fos, Foxa1, Foxp1, Gata2, Hnf4a, Prdm14, Runx1, Spi1, Tal1 [PAZAR, DoRothEA confidence D]; A6IXY6, Gata1, Maff, Tfap2a [ENCODE-proximal]; Hinfp, Kmt2a, Setdb1, Sox6 [ReMap, DoRothEA confidence D]; Tfap2c [ENCODE-proximal, PAZAR, DoRothEA confidence D]